Organism: Oscillibacter hominis. Proteins placed by automatic annotation (unreviewed entries).

Member: tRNA (guanine(46)-N(7))-methyltransferase (EC 2.1.1.33). Genes: trmB (H8790_06975, A0A7G9B849)
  guanosine(46) in tRNA + S-adenosyl-L-methionine = N(7)-methylguanosine(46) in tRNA + S-adenosyl-L-homocysteine [RHEA:42708]

Pathway: N(7)-methylguanine-tRNA biosynthesis (trna modification) in Oscillibacter hominis.
